One subsystem of Gut microbiome atlas model msp_0997, a genome-scale metabolic model of unclassified Prevotella (metagenomic species pangenome msp_0997): 5 reactions.
The model file names no subsystems; reactions are grouped by the subsystem or pathway that their identifiers have in BiGG, VMH, KEGG or MetaCyc, so a group may be only a fragment of its pathway.

1. myo-Inositol 1-phosphate phosphahydrolase, EC 3.1.3.25
   H2O + Inositol 1-phosphate => Phosphate + H+ + L-Inositol  (cytosol)

2. myo-Inositol 4-phosphate phosphahydrolase, EC 3.1.3.25
   H2O + Inositol 4-phosphate => Phosphate + H+ + L-Inositol  (cytosol)

3. 2,4,6/3,5-Pentahydroxycyclohexanone hydro-lyase, EC 4.2.1.44
   2-Inosose => H2O + DKDI  (cytosol)

4. myo-Inositol-hexakisphosphate 3-phosphohydrolase, EC 3.1.3.8, 3.1.3.62
   H2O + Phytate => Phosphate + H+ + Inositol 1,2,4,5,6-pentakisphosphate  (cytosol)

5. ATP:1-Phosphatidyl-1D-myo-inositol 4-phosphotransferase, EC 2.7.1.67
   ATP + 1-Phosphatidyl-myo-inositol => ADP + Phosphatidylinositol 4-phosphate  (cytosol)

Subsystem: Inositol phosphate metabolism